Amino acids and related molecules in Hippea jasoniae Mar08 272r
Subsystem of EMBL GEMs Hippea jasoniae Mar08 272r, a genome-scale metabolic model of Hippea jasoniae Mar08 272r. It holds 9 reactions and 8 genes.
The model file names no subsystems; reactions are grouped by the subsystem or pathway that their identifiers have in BiGG, VMH, KEGG or MetaCyc, so a group may be only a fragment of its pathway.

- (R)-2,3-Dihydroxy-3-methylpentanoate -> H2O + R 2 Oxo 3 methylpentanoate in the cytosol. Dihydroxy acid dehydratase  2 3 dihydroxy 3 methylpentanoate, encoded by WP_035586458.1.
- H2O + L-Isoleucine + Nicotinamide adenine dinucleotide <-> H+ + Nicotinamide adenine dinucleotide - reduced + Ammonium + R 2 Oxo 3 methylpentanoate in the cytosol. Isoleucine dehydrogenase (EC 1.4.1.20, 1.4.1.9), no gene assigned.
- L-Glutamine + 5-[(5-phospho-1-deoxyribulos-1-ylamino)methylideneamino]-1-(5-phosphoribosyl)imidazole-4-carboxamide -> 5-Amino-1-(5-Phospho-D-ribosyl)imidazole-4-carboxamide + D-erythro-1-(Imidazol-4-yl)glycerol 3-phosphate + L-Glutamate + 2 H+ in the cytosol. Imidazole glycerol 3 phosphate synthase (EC 2.4.2.-, 4.1.3.-, 4.3.2.), encoded by WP_035589482.1.
- L-Glutamate + 3-(Imidazol-4-yl)-2-oxopropyl phosphate -> 2-Oxoglutarate + H+ + L-Histidinol phosphate in the cytosol. Histidinol phosphate transaminase (EC 2.6.1.9), encoded by WP_035588025.1 or WP_035588912.1.
- N2-Acetyl-L-ornithine + L-Glutamate <-> N-Acetyl-L-glutamate + L Ornithine in the cytosol. Ornithine transacetylase (EC 2.3.1.35), encoded by WP_051904518.1.
- Carbamoyl phosphate + L Ornithine <-> L-Citrulline + H+ + Phosphate in the cytosol. Ornithine carbamoyltransferase (EC 2.1.3.3), encoded by WP_035587392.1.
- H2O + 4-Imidazolone-5-propanoate -> N-Formimidoyl-L-glutamate in the cytosol. Imidazolonepropionase (EC 3.5.2, 3.5.2.7), encoded by WP_035586819.1.
- Coenzyme A + Nicotinamide adenine dinucleotide + S Methylmalonate semialdehyde -> CO2 + Nicotinamide adenine dinucleotide - reduced + Propanoyl-CoA in the cytosol. Methylmalonate semialdehyde dehydrogenase  acylating, no gene assigned.
- H+ + H2O + 1-(5-Phosphoribosyl)-AMP -> 1-(5-Phosphoribosyl)-5-[(5-phosphoribosylamino)methylideneamino]imidazole-4-carboxamide in the cytosol. Phosphoribosyl AMP cyclohydrolase (EC 3.5.4.19), encoded by WP_035588964.1.